Organism: Panicum virgatum
Source: SwitchgrassCyc enzyme list, placed on PMN pathways by enzyme name (computationally predicted pathway/genome database)

Steps:
1. fumarate + H2O <=> (S)-malate (EC 4.2.1.2)
   enzyme: fumarase C, encoded by Pavir.9KG434100, Pavir.9NG590200
   follows step 9
2. (S)-malate + NAD+ <=> oxaloacetate + NADH + H+ (EC 1.1.1.37)
   enzyme: malate dehydrogenase, encoded by Pavir.7KG279000, Pavir.2KG446000, Pavir.6NG362700, Pavir.6NG143300, Pavir.2KG540400, Pavir.5NG473400, Pavir.5NG491300, Pavir.5NG039100, Pavir.3NG180387, Pavir.3NG180401, Pavir.3NG266700, Pavir.9KG186800, Pavir.3NG177216, Pavir.9KG307474, Pavir.6KG272200, Pavir.3KG164800, Pavir.3KG217600, Pavir.6KG413200, Pavir.3KG562000, Pavir.3KG217500, Pavir.5KG515900, Pavir.7NG273600, Pavir.5KG055100, Pavir.5KG546100, Pavir.2NG600600, Pavir.9NG587114, Pavir.9NG074500, Pavir.2NG499600, Pavir.9NG301600
3. acetyl-CoA + H2O + oxaloacetate => citrate + coenzyme A + H+ (EC 2.3.3.3, 2.3.3.16, 2.3.3.1)
   enzyme: citrate synthase, encoded by Pavir.1NG087700, Pavir.1NG126100, Pavir.1KG101300, Pavir.1KG184100
4. citrate <=> cis-aconitate + H2O (EC 4.2.1.3)
   enzyme: aconitase, encoded by Pavir.4KG136100, Pavir.4KG136200, Pavir.2KG437100, Pavir.6NG087600, Pavir.9KG580100, Pavir.6KG087000, Pavir.2NG511300, Pavir.9NG766000
5. cis-aconitate + H2O <=> D-threo-isocitrate (EC 4.2.1.3)
   enzyme: aconitase, encoded by Pavir.4KG136100, Pavir.4KG136200, Pavir.2KG437100, Pavir.6NG087600, Pavir.9KG580100, Pavir.6KG087000, Pavir.2NG511300, Pavir.9NG766000
6. NAD+ + D-threo-isocitrate => 2-oxoglutarate + NADH + CO2 (EC 1.1.1.286, 1.1.1.41)
   enzyme: isocitrate dehydrogenase, encoded by Pavir.7KG245300, Pavir.7KG311085, Pavir.1NG329000, Pavir.5NG187900, Pavir.3NG180583, Pavir.3NG049000, Pavir.5NG408400, Pavir.3KG313900, Pavir.1KG368000, Pavir.7NG346100, Pavir.7NG346866, Pavir.5KG186800, Pavir.7NG233000, Pavir.5KG429200
7. 2-oxoglutarate + coenzyme A + NAD+ => succinyl-CoA + CO2 + NADH (EC 1.2.1.105)
   no enzyme is linked to this step in the database
8. succinyl-CoA + ADP + phosphate <=> succinate + coenzyme A + ATP (EC 6.2.1.5)
   enzyme: succinyl-CoA synthetase, encoded by Pavir.1NG353700, Pavir.2KG506800, Pavir.1KG400900, Pavir.2NG555800
9. an electron-transfer quinone + succinate [in] <=> an electron-transfer quinol + fumarate [in] (EC 1.3.5.1; location: inner membrane (sensu Gram-negative Bacteria))
   enzyme: succinate dehydrogenase, encoded by Pavir.7KG054081, Pavir.4KG016200, Pavir.7KG119200, Pavir.6NG014927, Pavir.6NG020600, Pavir.1NG039616, Pavir.2KG330600, Pavir.9KG316521, Pavir.6KG012800, Pavir.6KG022200, Pavir.1KG034100, Pavir.7NG023867, Pavir.9NG068700, Pavir.4NG014186, Pavir.2NG308615, Pavir.4NG229038

Genes (77): Pavir.9KG434100, Pavir.9NG590200, Pavir.7KG279000, Pavir.2KG446000, Pavir.6NG362700, Pavir.6NG143300, Pavir.2KG540400, Pavir.5NG473400, Pavir.5NG491300, Pavir.5NG039100, Pavir.3NG180387, Pavir.3NG180401, Pavir.3NG266700, Pavir.9KG186800, Pavir.3NG177216, Pavir.9KG307474, Pavir.6KG272200, Pavir.3KG164800, Pavir.3KG217600, Pavir.6KG413200, Pavir.3KG562000, Pavir.3KG217500, Pavir.5KG515900, Pavir.7NG273600, Pavir.5KG055100, Pavir.5KG546100, Pavir.2NG600600, Pavir.9NG587114, Pavir.9NG074500, Pavir.2NG499600, Pavir.9NG301600, Pavir.1NG087700, Pavir.1NG126100, Pavir.1KG101300, Pavir.1KG184100, Pavir.4KG136100, Pavir.4KG136200, Pavir.2KG437100, Pavir.6NG087600, Pavir.9KG580100, Pavir.6KG087000, Pavir.2NG511300, Pavir.9NG766000, Pavir.7KG245300, Pavir.7KG311085, Pavir.1NG329000, Pavir.5NG187900, Pavir.3NG180583, Pavir.3NG049000, Pavir.5NG408400, Pavir.3KG313900, Pavir.1KG368000, Pavir.7NG346100, Pavir.7NG346866, Pavir.5KG186800, Pavir.7NG233000, Pavir.5KG429200, Pavir.1NG353700, Pavir.2KG506800, Pavir.1KG400900, Pavir.2NG555800, Pavir.7KG054081, Pavir.4KG016200, Pavir.7KG119200, Pavir.6NG014927, Pavir.6NG020600, Pavir.1NG039616, Pavir.2KG330600, Pavir.9KG316521, Pavir.6KG012800, Pavir.6KG022200, Pavir.1KG034100, Pavir.7NG023867, Pavir.9NG068700, Pavir.4NG014186, Pavir.2NG308615, Pavir.4NG229038

Pathway name: TCA cycle II (plants and fungi)

Identifier: PWY-5690
Synonyms: TCA cycle -- aerobic respiration; tricarboxylic acid cycle; citric acid cycle; Szent-Gyorgyi-Krebs cycle; Krebs cycle
Pathway class: TCA cycle
Part of: superpathway of cytosolic glycolysis (plants), pyruvate dehydrogenase and TCA cycle
Evidence in the reference record: computational

Summary (from the reference record of this pathway):
One of the main differences between the eukaryotic TCA cycle (described in this pathway) and the prokaryotic TCA cycle I (prokaryotic) is that the later contains an alternative route between (S)-malate and oxaloacetate, catalyzed by the enzyme malate:quinone oxidoreductase (EC 1.1.99.16). That enzyme is found in some bacteria, but is absence from most eukaryotes, in which the reaction is catalyzed only by the mitochondrial malate dehydrogenase (EC 1.1.1.37). Another difference concerns the enzyme isocitrate dehydrogenase. Prokaryotes possess only an isocitrate dehydrogenase (NADP-dependent) form, which supports both respiration via the TCA cycle and glutamate biosynthesis for anabolic reactions. Eukaryotes, on the other hand, have two types of the enzyme - NADP-dependent forms (EC 1.1.1.42) and NAD-dependent forms (EC 1.1.1.41). It has been shown that the NADP-dependent enzymes are involved primarily in glutamate biosynthesis, while the NAD-dependent enzymes are involved in respiration [PMID 2198251].
